One subsystem of EMBL GEMs Albimonas pacifica CGMCC 1 11030, a genome-scale metabolic model of Albimonas pacifica CGMCC 1 11030: 19 reactions and 25 genes.
The model file names no subsystems; reactions are grouped by the subsystem or pathway that their identifiers have in BiGG, VMH, KEGG or MetaCyc, so a group may be only a fragment of its pathway.

reaction | equation | compartment | EC | gene rule | PMID
3-hydroxyisobutyryl-CoA hydrolase | H2O + (S)-3-Hydroxyisobutyryl-CoA -> CoA + H+ + 3-Hydroxy-2-methylpropanoate | cytosol | 3.1.2.4 | WP_092857087.1 | -
3-hydroxyisobutyrate dehydrogenase | NAD+ + 3-Hydroxy-2-methylpropanoate -> H+ + NADH + (S)-Methylmalonate semialdehyde | cytosol | 1.1.1.35 | WP_092859713.1 | -
Acetolactate synthase | H+ + 2 Pyruvate -> (S)-2-Acetolactate + CO2 | cytosol | 2.2.1.6 | WP_092862904.1 and WP_092862909.1 | -
Ketol-acid reductoisomerase (2,3-dihydroxy-3-methylbutanoate) | (R)-2,3-Dihydroxy-3-methylbutanoate + NADP+ <-> (S)-2-Acetolactate + H+ + NADPH | cytosol | 1.1.1.86 | WP_092860173.1 | -
Acyl CoA dehydrogenase  isobutyryl CoA | O2 + 2 Isobutyryl-CoA -> 2 H2O + 2 2-Methylprop-2-enoyl-CoA | cytosol | 1.3.99.2 | WP_092859203.1 | -
Dihydroxy-acid dehydratase (2,3-dihydroxy-3-methylbutanoate) | (R)-2,3-Dihydroxy-3-methylbutanoate -> 3-Methyl-2-oxobutanoate + H2O | cytosol | 4.2.1.9 | WP_092856864.1 or WP_092856940.1 or WP_092858924.1 or WP_092858975.1 or WP_092859667.1 or WP_092865260.1 | -
2-isopropylmalate synthase | 3-Methyl-2-oxobutanoate + Acetyl-CoA + H2O -> 3-Carboxy-3-hydroxy-4-methylpentanoate + CoA + H+ | cytosol | 2.3.3.13 | WP_092860258.1 or WP_092862110.1 | -
2-isopropylmalate hydratase | 2-Isopropylmaleate + H2O <-> 3-Carboxy-3-hydroxy-4-methylpentanoate | cytosol | 4.2.1.33 | WP_092865382.1 or (WP_092861687.1 and WP_092865382.1) or (WP_092863458.1 and WP_092865382.1) | -
Valine transaminase | 2-Oxoglutarate + L-Valine <-> 3-Methyl-2-oxobutanoate + L-Glutamate | cytosol | 2.6.1.6 | WP_092858186.1 or WP_092859383.1 or WP_092861528.1 | -
Isoleucine transaminase | 2-Oxoglutarate + L-Isoleucine <-> (S)-3-Methyl-2-oxopentanoate + L-Glutamate | cytosol | 2.6.1.42 | WP_092859383.1 or WP_092861528.1 | -
Leucine transaminase | 2-Oxoglutarate + L-Leucine <-> 4-Methyl-2-oxopentanoate + L-Glutamate | cytosol | 2.6.1.67 | WP_092858186.1 or WP_092859383.1 | -
Leucine transaminase (irreversible) | 4-Methyl-2-oxopentanoate + L-Glutamate -> 2-Oxoglutarate + L-Leucine | cytosol | 2.6.1.67 | WP_092859383.1 or WP_092861528.1 | -
3-isopropylmalate dehydrogenase | 3-Carboxy-2-hydroxy-4-methylpentanoate + NAD+ -> 3-Carboxy-4-methyl-2-oxopentanoate + H+ + NADH | cytosol | 1.1.1.85 | WP_092861117.1 | -
2-Oxo-4-methyl-3-carboxypentanoate decarboxylation | 3-Carboxy-4-methyl-2-oxopentanoate + H+ -> 4-Methyl-2-oxopentanoate + CO2 | cytosol | 1.1.1.85 | none (spontaneous) | -
3-isopropylmalate dehydratase | 3-Carboxy-2-hydroxy-4-methylpentanoate <-> 2-Isopropylmaleate + H2O | cytosol | 4.2.1.33 | WP_092865382.1 or (WP_092861687.1 and WP_092865382.1) or (WP_092863458.1 and WP_092865382.1) | -
L-threonine deaminase | L-Threonine -> 2-Oxobutanoate + Ammonium | cytosol | 4.3.1.19 | WP_092857005.1 or WP_092858503.1 or WP_092859504.1 or WP_092859589.1 | -
2-aceto-2-hydroxybutanoate synthase | 2-Oxobutanoate + H+ + Pyruvate -> (S)-2-Aceto-2-hydroxybutanoate + CO2 | cytosol | 2.2.1.6 | WP_092862904.1 and WP_092862909.1 | -
Ketol-acid reductoisomerase (2-Acetolactate) | (S)-2-Aceto-2-hydroxybutanoate + H+ + NADPH <-> (R)-2,3-Dihydroxy-3-methylpentanoate + NADP+ | cytosol | 1.1.1.86 | WP_092860173.1 | -
Dihydroxy-acid dehydratase (2,3-dihydroxy-3-methylpentanoate) | (R)-2,3-Dihydroxy-3-methylpentanoate -> (S)-3-Methyl-2-oxopentanoate + H2O | cytosol | 4.2.1.9 | WP_092856864.1 or WP_092856940.1 or WP_092858924.1 or WP_092858975.1 or WP_092859667.1 or WP_092865260.1 | -

Subsystem: Valine, leucine, and isoleucine metabolism